Tetrahydrofolate interconversion in Geothermobacter hydrogeniphilus

Class: One-carbon metabolism. Proteins placed by automatic annotation (unreviewed entries).

Member: glycine hydroxymethyltransferase (EC 2.1.2.1). Genes: glyA (B5V00_14055, A0A1X0XW91), glyA (B5V00_01495, A0A1X0YEL9)
  (6R)-5,10-methylene-5,6,7,8-tetrahydrofolate + glycine + H2O = (6S)-5,6,7,8-tetrahydrofolate + L-serine [RHEA:15481]
Member: formate--tetrahydrofolate ligase (EC 6.3.4.3). Genes: fhs (B5V00_06130, A0A1X0Y927)
  (6S)-5,6,7,8-tetrahydrofolate + formate + ATP = (6R)-10-formyltetrahydrofolate + ADP + phosphate [RHEA:20221]
Member: methylenetetrahydrofolate dehydrogenase (NADP(+)) (EC 1.5.1.5); methenyltetrahydrofolate cyclohydrolase (EC 3.5.4.9). Genes: folD (B5V00_14770, A0A1X0XSP4)
  (6R)-5,10-methylene-5,6,7,8-tetrahydrofolate + NADP(+) = (6R)-5,10-methenyltetrahydrofolate + NADPH [RHEA:22812]
  (6R)-5,10-methenyltetrahydrofolate + H2O = (6R)-10-formyltetrahydrofolate + H(+) [RHEA:23700]
Other members. Genes: B5V00_04940 (A0A1X0YA43)
